WNT2B
Organism: Sus scrofa

Receptors in cell-cell communication lists:
- FZD3: listed by ConnectomeDB2025; inferred from the human pair; PMID 39229119
- FZD4: listed by ConnectomeDB2025; inferred from the human pair; PMID 21856951, 31359032
- FZD5: listed by ConnectomeDB2025; inferred from the human pair; PMID 21856951
- FZD6: listed by ConnectomeDB2025; inferred from the human pair; PMID 39229119
- FZD7: listed by ConnectomeDB2025; inferred from the human pair; PMID 25892522
- FZD8: listed by ConnectomeDB2025; inferred from the human pair; PMID 39229119
- ROR2: listed by ConnectomeDB2025; inferred from the human pair; PMID 39229119